CTP biosynthesis via salvage pathway in Erysipelothrix larvae

Class: Pyrimidine metabolism. Proteins placed by automatic annotation (unreviewed entries).

Sub-pathway: CTP from cytidine
Step 1 of 3: uridine/cytidine kinase (EC 2.7.1.48). Genes: udk (AOC36_06005, A0A0X8H013)
  uridine + ATP = UMP + ADP + H(+) [RHEA:16825]
  cytidine + ATP = CMP + ADP + H(+) [RHEA:24674]
